DTTP biosynthesis in Cellulomonas fimi ATCC 484

Class: Pyrimidine metabolism. Proteins placed by automatic annotation (unreviewed entries).

Member: thymidylate synthase (EC 2.1.1.45). Genes: thyA (Celf_1549, F4H749)
  dUMP + (6R)-5,10-methylene-5,6,7,8-tetrahydrofolate = 7,8-dihydrofolate + dTMP [RHEA:12104]
